LOC103840183 targets (part 1 of 2)
Brassica rapa, PlantRegMap

Genes with the motif in their promoter (3635):
LOC103874259, LOC103873629, LOC103834996, LOC103844975, LOC103861358, LOC103853276, LOC103832627, LOC103836707, LOC103866518, LOC103872508, LOC103828473, LOC103833412, LOC103833424, LOC103866933, LOC103860602, LOC103846598, LOC103848267, LOC103854743, LOC103871753, LOC103839071, LOC103854130, LOC103843782, LOC103846087, LOC103873301, LOC103828628,
LOC103841240, LOC103847160, LOC103832680, LOC103864829, LOC103868205, LOC103834447, LOC103853247, LOC103836023, LOC103829128, LOC103848074, LOC103852669, LOC103853046, LOC103840790, LOC103831257, LOC103844958, LOC103843565, LOC103854135, LOC103875377, LOC103840758, LOC103873062, LOC103838467, LOC103847982, LOC103865896, LOC103851983, LOC103839801,
LOC103832805, LOC103869326, LOC103852973, LOC103874363, LOC103871009, LOC103864083, LOC103829764, LOC103874012, LOC103870185, LOC103873818, LOC103861260, LOC103832022, LOC103857045, LOC103842767, LOC103868816, LOC103853763, LOC103842200, LOC103837755, LOC103855661, LOC103836024, LOC103833773, LOC103845983, LOC103854429, LOC103869664, LOC103864484,
LOC103873359, LOC103872782, LOC103839193, LOC103853620, LOC103851490, LOC103833464, LOC103847967, LOC103831587, LOC103855145, LOC103831124, LOC103829105, LOC103838129, LOC103865153, LOC103859441, LOC103828681, LOC103849141, LOC103831902, LOC103827796, LOC103832480, LOC103847142, LOC103857587, LOC103841526, LOC103830076, LOC103866079, LOC103853795,
LOC103857584, LOC103859825, LOC103874537, LOC103840575, LOC103854931, LOC103831594, LOC103830835, LOC103835201, LOC103834483, LOC103833799, LOC103849138, LOC103853077, LOC103869440, LOC103854002, LOC103835824, LOC103862757, LOC103859990, LOC103847641, LOC103852596, LOC103873688, LOC103872820, LOC103864426, LOC103858941, LOC103856897, LOC103864016,
LOC103870808, LOC103850737, LOC103833437, LOC103867039, LOC103870120, LOC103857450, LOC103842064, LOC103852281, LOC103837608, LOC103837297, LOC103834858, LOC103850532, LOC103861418, LOC103843120, LOC103847737, LOC103839665, LOC103860313, LOC103848652, LOC103844189, LOC103843604, LOC103850191, LOC103830560, LOC103841669, LOC103867665, LOC103844293,
LOC103854982, LOC103827616, LOC103848448, LOC103837788, LOC103854259, LOC103862015, LOC103841129, LOC103833351, LOC103844423, LOC103853376, LOC103843993, LOC103847090, LOC103835898, LOC103848364, LOC103862738, LOC103851544, LOC103830278, LOC103873837, LOC103857129, LOC103861754, LOC103860013, LOC103845031, LOC103839263, LOC103838525, LOC103873423,
TRNAT-AGU, LOC103845958, LOC103835243, LOC103844560, LOC103844881, LOC103839633, LOC103834192, LOC103857139, LOC103845227, LOC103842563, LOC103851039, LOC103849323, LOC103862733, LOC103857260, LOC103856296, LOC103859900, LOC103870354, LOC103873652, LOC103834481, LOC103875098, LOC103842662, LOC103855872, LOC103863005, LOC103872650, LOC103829652,
LOC103847173, LOC103869792, LOC103840458, LOC103852309, LOC103841890, LOC103868841, LOC103852564, LOC103834913, LOC103839644, LOC103832579, LOC103831192, LOC103870071, LOC103859080, LOC103853104, LOC103849083, LOC103841869, LOC103853344, LOC103870045, LOC103841767, LOC103869134, LOC103846331, LOC103829432, LOC103830844, LOC103845244, LOC103844568,
LOC103865203, LOC103867051, LOC103832437, LOC103868331, LOC103834790, LOC103842658, LOC103831450, LOC103863444, LOC103851843, LOC103842875, LOC103868691, LOC103872626, LOC103847153, LOC103873256, LOC103862815, LOC103842108, LOC103836261, LOC103858703, LOC103842420, LOC103853778, LOC103866280, LOC103828889, LOC103848836, LOC103865722, LOC103831242,
LOC103842413, LOC103843355, LOC103841218, LOC103868016, LOC103843383, LOC103865709, LOC103839852, LOC103835872, LOC103853830, LOC103851681, LOC103865978, LOC103845254, LOC103834870, LOC103834004, LOC103835503, LOC103867765, LOC103838443, LOC103840000, LOC103850171, LOC103828594, LOC103844871, LOC103862857, LOC103834533, LOC103861898, LOC103842669,
LOC103869937, LOC103832375, LOC103864107, LOC103855804, LOC103865176, LOC103874798, LOC103853717, LOC103865249, LOC103843706, LOC103839254, LOC103843530, LOC103863007, LOC103842157, LOC103844154, LOC103842130, LOC103834995, LOC103860117, LOC103870358, LOC103874258, LOC103853370, LOC103853741, LOC103875074, LOC103871913, LOC103866840, LOC103870370,
LOC103849758, LOC103832564, LOC103875425, LOC103833231, LOC103837216, LOC103852131, LOC103870715, LOC103845696, LOC103866975, LOC103844900, LOC103855154, LOC103831378, TRNAI-AAU, LOC103849253, LOC103828951, LOC103847412, LOC103850582, LOC103840805, LOC103855361, LOC103869059, LOC103867528, LOC103864291, LOC103869136, LOC103850373, LOC103861735,
LOC103862093, LOC103872532, LOC103856831, LOC103848020, LOC103249166, LOC103862979, LOC103830657, LOC103854159, LOC103862586, LOC103850126, LOC103874031, LOC103868435, LOC103855785, LOC103843566, LOC103874685, LOC103847957, LOC103868522, LOC103864322, LOC103844327, LOC103874526, LOC103863710, LOC103869273, LOC103872707, LOC103834812, LOC103856969,
LOC103855298, LOC103874323, LOC103837819, LOC103832583, LOC103852040, LOC103844176, LOC103855280, LOC103840295, LOC103832580, LOC103867016, LOC103856037, LOC103835408, LOC103837517, LOC103840650, LOC103849333, LOC103838691, LOC103847293, LOC103852251, LOC103847736, LOC103835982, LOC103832744, LOC103850626, LOC103830781, LOC103872674, LOC103844344,
LOC103854744, LOC103851555, LOC103868387, LOC103854739, LOC103846801, LOC103844868, LOC103839760, LOC103868426, LOC103844199, LOC103865998, LOC103869572, LOC103835922, LOC103858533, LOC103846842, LOC103838149, LOC103856781, TRNAE-CUC, LOC103833572, LOC103837580, LOC103852277, LOC103832875, LOC103858745, LOC103857381, LOC103853319, LOC103845520,
LOC103863199, LOC103853723, LOC103862061, TRNAA-CGC, LOC103856302, LOC103850475, LOC103873945, LOC103835410, LOC103864550, LOC103829526, LOC103866448, LOC103838263, LOC103867933, LOC103846325, LOC103872219, LOC103861308, LOC103874825, LOC103857363, LOC103859558, LOC103830498, LOC103872054, LOC103845660, LOC103860511, LOC103872661, LOC103833098,
LOC103839701, LOC103839901, LOC103855346, LOC103830722, LOC103834791, LOC103834561, LOC103838839, LOC103844053, LOC103854642, LOC103867285, LOC103868296, LOC103869122, LOC103869852, LOC103874953, LOC103835858, LOC103842494, LOC103869892, LOC103846820, LOC103873631, LOC103832359, LOC103861311, LOC103829959, LOC103828276, LOC103866271, LOC103844821,
LOC103865519, LOC103867952, LOC103851018, LOC103838351, LOC103872705, LOC103833256, LOC103855625, LOC103870932, LOC103828468, LOC103862489, LOC103871084, LOC103839269, LOC103864111, LOC103863928, LOC103868373, LOC103873318, LOC103860276, LOC103872819, LOC103840922, LOC103846885, LOC103858803, LOC103852410, LOC103853613, LOC103873805, LOC103860921,
LOC103873169, LOC103837607, LOC103870573, LOC103869685, LOC103844112, LOC103860669, LOC103839601, LOC103848068, LOC103874681, LOC103855586, LOC103843910, LOC103837533, LOC103863508, LOC103846305, LOC103852107, LOC103860590, LOC103832562, LOC103828830, LOC103858182, LOC103849251, LOC103839962, LOC103842749, LOC103831247, LOC103840584, LOC103855233,
LOC103851966, LOC103829106, LOC103856213, LOC103872287, LOC103863432, LOC103868807, LOC103829337, LOC103840823, LOC103828629, LOC103842270, LOC103869566, LOC103856099, LOC103846065, LOC103854202, LOC103838131, TRNAA-AGC, LOC103869862, LOC103856744, LOC103865540, LOC103872324, LOC103872002, LOC103860068, LOC103858636, LOC103835864, LOC103859185,
LOC103863100, LOC103866916, LOC103864062, LOC103868991, LOC103855123, LOC103835386, LOC103841839, LOC103842430, LOC103861523, LOC103831796, LOC103856320, LOC103863512, LOC103850197, LOC103847413, LOC103850097, LOC103831474, LOC103861679, LOC103830745, LOC103856692, LOC103857785, LOC103858487, LOC103829785, LOC103872247, LOC103871643, LOC103861410,
LOC103850568, LOC103844113, LOC103873350, LOC103835789, LOC103844370, LOC103870162, LOC103873475, LOC103839514, LOC103871506, LOC103869940, LOC103873777, LOC103843992, LOC103836996, LOC103837327, LOC103837827, LOC103830224, LOC103855438, LOC103837138, LOC103872601, LOC103854145, LOC103873153, LOC103851871, LOC103853316, LOC103855866, LOC103863414,
LOC103832422, LOC103828613, LOC103856445, LOC103845415, LOC103865693, LOC103858039, LOC103846068, LOC103870947, LOC103839265, LOC103836414, LOC103837158, LOC103837966, LOC103872306, LOC103863281, LOC103842711, LOC103835094, LOC103864860, LOC103830066, LOC103854939, LOC103832409, LOC103830684, LOC103874606, LOC103839154, LOC103842131, LOC103839789,
LOC103874093, LOC103845702, LOC103837290, LOC103851718, LOC103852404, LOC103874413, LOC103862927, LOC103844098, LOC103869902, LOC103870998, LOC103872288, LOC103875260, LOC103862685, LOC103837256, LOC103853709, LOC103866887, LOC103867174, LOC103859264, LOC103858905, LOC103868037, LOC103846455, LOC103831637, LOC103872653, LOC103872751, LOC103869045,
LOC103836668, LOC103828122, LOC103834111, LOC103845718, LOC103855302, LOC103833932, LOC103870481, LOC103870116, LOC103862121, LOC103843943, LOC103831946, LOC103836872, LOC103851005, LOC103865864, LOC103843262, LOC103844989, LOC103874282, TRNAR-CCU, LOC103858497, LOC103874364, LOC103851560, LOC103832706, LOC103856483, LOC103844634, LOC103836082,
LOC103832142, LOC103835642, LOC103832374, LOC103862963, LOC103861057, LOC103847404, LOC103840150, LOC103868305, LOC103828383, LOC103874275, LOC103853483, LOC103867859, LOC103867069, LOC103841232, LOC103840834, LOC103850603, LOC103832721, LOC103869513, LOC103853179, LOC103833154, LOC103868946, LOC103830321, LOC103842185, LOC103861366, LOC103836195,
LOC103829353, LOC103860417, LOC103830845, LOC103860076, LOC103844725, LOC103864168, LOC103865999, LOC103845297, LOC103831977, LOC103863198, LOC103835341, LOC103858757, LOC103869463, LOC103841055, LOC103846816, LOC103854647, LOC103851092, LOC103844505, LOC103850987, LOC103862019, LOC103833348, LOC103845017, LOC103835483, LOC103828493, LOC103864179,
LOC103869391, LOC103874716, LOC103845748, LOC103851583, LOC103829486, LOC103870142, LOC103852599, LOC103860416, LOC103833453, LOC103841017, LOC103854975, LOC103871224, LOC103835721, LOC103834153, LOC103834894, LOC103859319, LOC103861616, LOC103846498, LOC103868656, LOC103871169, LOC103846852, LOC103846980, LOC103873750, LOC103864885, LOC103831243,
LOC103870300, LOC103862123, LOC103855255, LOC103839348, LOC103831101, LOC103841840, LOC103868029, LOC103848747, LOC103874133, LOC103868036, LOC103847708, LOC103864026, LOC103836057, LOC103867142, LOC103862220, LOC103836225, LOC103852949, LOC103827706, LOC103851232, LOC103830161, LOC103852336, LOC103864121, LOC103849548, LOC103828729, LOC103839202,
LOC103856341, LOC103870037, LOC103842932, LOC103863244, LOC103837573, LOC103833337, LOC103842862, LOC103845117, LOC103874011, LOC103835760, LOC103866832, LOC103846630, LOC103866844, LOC103871552, LOC103870597, LOC103845758, LOC103855607, LOC103835988, LOC103847648, LOC103830130, LOC103828286, LOC103829074, LOC103834034, LOC103862501, LOC103852791,
LOC103853232, LOC103874686, LOC103865723, LOC103869492, LOC103862305, LOC103831861, LOC103860680, LOC103853379, LOC103862327, LOC103864670, LOC103852971, LOC103872065, LOC103849449, LOC103831793, LOC103856529, LOC103841842, LOC103853074, LOC103867791, LOC103859061, LOC103846617, LOC103854530, LOC103860662, LOC103840679, LOC103827964, LOC103840030,
LOC103872935, LOC103845903, LOC103858823, LOC103842401, LOC103844498, LOC103851616, LOC103833327, LOC103846557, LOC103861128, LOC103858621, LOC103853704, LOC103865688, LOC103870004, LOC103840996, LOC103835743, LOC103862493, LOC103853058, LOC103865437, LOC103831203, LOC103854746, LOC103839997, LOC103865323, LOC103866727, LOC103874658, LOC103864288,
LOC103828156, LOC103860788, LOC103861346, LOC103836429, LOC103870475, LOC103833701, LOC103839015, LOC103856851, LOC103865004, LOC103873743, LOC103844435, LOC103858583, LOC103869703, LOC103843363, LOC103829188, LOC103840367, LOC103855776, LOC103857877, LOC103858940, LOC103867703, LOC103869429, LOC103833036, LOC103829818, LOC103871531, LOC103853029,
LOC103848924, LOC103840656, LOC103849638, LOC103839586, LOC103847890, LOC103864661, LOC103833502, LOC103839315, LOC103854369, LOC103838670, LOC103859214, LOC103829559, LOC103864054, TRNAK-UUU, LOC103843119, LOC103832582, LOC103873821, LOC103855704, LOC103836718, LOC103847536, LOC103866241, LOC103838671, LOC103871765, LOC103836924, LOC103861819,
LOC103872767, LOC103861290, LOC103873957, LOC103845113, LOC103831244, LOC103853905, LOC103867684, LOC103829747, LOC103860725, LOC103839568, LOC103861051, LOC103858451, LOC103829331, LOC103852548, LOC103864466, LOC103844535, LOC103857447, LOC103862930, LOC103844785, LOC103856425, LOC103834933, LOC103840194, LOC103867861, LOC103841452, LOC103854391,
LOC103849444, LOC103873071, LOC103860937, LOC103842315, LOC103853068, LOC103856078, LOC103867300, LOC103844143, LOC103829781, LOC103874286, LOC103864777, LOC103839090, LOC103863361, LOC103863123, LOC103835203, LOC103850859, LOC103872624, LOC103857798, LOC103873116, LOC103863386, LOC103830122, LOC103863507, LOC103875219, LOC103846719, LOC103840643,
LOC103853504, LOC103857253, LOC103836030, LOC103871007, LOC103873599, LOC103830660, LOC103853617, LOC103874297, LOC103866679, LOC103855421, LOC103837906, LOC103867196, LOC103868004, LOC103844210, LOC103864513, LOC103840216, LOC103839246, LOC103839488, LOC103853789, LOC103858565, LOC103829514, LOC103871410, LOC103829277, LOC103865144, LOC103865349,
LOC103873277, LOC103850729, LOC103852734, LOC103832488, LOC103829830, LOC103849168, LOC103837440, LOC103872031, LOC103833659, LOC103829536, LOC103831231, LOC103861558, LOC103868195, LOC103846561, LOC103852923, LOC103870742, LOC103830705, LOC103859635, LOC103853785, LOC103841707, LOC103862971, LOC103869693, LOC103851188, LOC103843447, LOC103859008,
LOC103829982, LOC103875265, LOC103833881, LOC103839707, LOC103862490, LOC103869249, LOC103831141, LOC103856082, LOC103873236, LOC103837586, LOC103862057, LOC103870332, LOC103854609, LOC103839156, LOC103852103, LOC103841089, LOC103846433, LOC103867683, LOC103845582, LOC103856426, LOC103837083, LOC103857339, LOC103843942, LOC103872511, LOC103850985,
LOC103833004, LOC103852802, LOC103848607, LOC103832143, LOC103868610, LOC103870793, LOC103834699, LOC103868099, LOC103828522, LOC103837672, LOC103870528, LOC103832812, LOC103855351, LOC103862790, LOC103848743, LOC103829470, LOC103844234, LOC103843514, LOC103838368, LOC103870301, LOC103828899, LOC103835696, LOC103873775, LOC103838528, LOC103839153,
LOC103850112, LOC103855997, LOC103864242, LOC103839567, LOC103834009, LOC103868588, LOC103837634, LOC103874952, LOC103849970, LOC103862747, LOC103846458, LOC103836604, LOC103842426, LOC103836177, LOC103830440, LOC103833617, LOC103852872, LOC103872291, LOC103875167, LOC103839885, LOC103843647, LOC103835587, LOC103835561, LOC103842961, LOC103870348,
LOC103856489, LOC103843960, LOC103852164, LOC103875233, LOC103837226, LOC103827605, LOC103841694, LOC103846838, LOC103854081, LOC103875224, TRNAW-CCA, LOC103832481, LOC103852995, LOC103873551, LOC103837456, LOC103847454, LOC103855006, LOC103839200, LOC103868043, LOC103851943, LOC103857317, LOC103839330, LOC103852099, LOC103835783, LOC103843511,
LOC103848640, LOC103865179, LOC103831241, LOC103859107, LOC103861631, LOC103849111, LOC103874490, LOC103847483, LOC103865336, LOC103846951, LOC103844427, LOC103828682, LOC103843390, LOC103862627, LOC103868028, LOC103862216, LOC103863636, LOC103847102, LOC103858285, LOC103831309, LOC103855636, LOC103875238, LOC103830606, LOC103829247, LOC103875201,
LOC103836262, LOC103845857, LOC103866730, LOC103838649, LOC103850338, LOC103849461, LOC103833055, LOC103854220, LOC103869704, LOC103873348, LOC103839794, LOC103855429, LOC103830155, LOC103832588, LOC103873624, LOC103866210, LOC103838604, LOC103837695, LOC103869980, LOC103842523, LOC103841173, LOC103841114, LOC103873058, LOC103860435, LOC103850133,
LOC103851973, LOC103845395, LOC103845309, LOC103869928, LOC103856567, LOC103829367, LOC103871748, LOC103853124, LOC103860509, LOC103840192, LOC103831756, LOC103869726, LOC103829662, LOC103862311, LOC103843962, LOC103837466, LOC103842665, LOC103839604, LOC103847219, LOC103843088, LOC103842249, LOC103874864, LOC103866876, LOC103828945, LOC103841265,
LOC103855428, LOC103870987, LOC103846050, LOC103860297, LOC103875401, LOC103875237, LOC103861234, LOC103831683, LOC103873303, LOC103870442, LOC103867995, LOC103867421, LOC103872321, LOC103847478, LOC103863779, LOC103873674, LOC103831088, LOC103844832, LOC103845835, LOC103853935, LOC103838698, LOC103831069, LOC103870409, LOC103840773, LOC103873428,
LOC103872167, LOC103848475, LOC103840412, LOC103829315, LOC103870258, LOC103836164, LOC103851340, LOC103827639, LOC103848692, LOC103832056, LOC103874789, LOC103846397, LOC103831887, LOC103864722, LOC103845058, LOC103829527, LOC103856297, LOC103829583, LOC103842082, LOC103869731, LOC103846239, LOC103859175, LOC103867092, LOC103870791, LOC103828798,
LOC103840434, LOC103865740, LOC103862030, LOC103871591, LOC103871288, LOC103831702, LOC103834112, LOC103835220, LOC103865812, LOC103833794, LOC103832197, LOC103868202, LOC103830437, LOC103866739, LOC103836140, LOC103867346, LOC103867569, LOC103852896, LOC103867457, LOC103829428, LOC103873586, LOC103840882, LOC103840570, LOC103833081, LOC103854349,
LOC103855718, LOC103869441, LOC103842885, LOC103868275, LOC103862423, LOC103834839, LOC103863603, LOC103842451, LOC103869777, LOC103872011, LOC103834190, LOC103855082, LOC103828206, LOC103853289, LOC103848630, LOC103837593, LOC103858581, LOC103839769, LOC103835451, LOC103844046, LOC103851643, LOC103872830, LOC103843499, LOC103864160, LOC103847261,
LOC103855647, LOC103859967, LOC103842151, LOC103828797, LOC103833508, LOC103873985, LOC103874499, LOC103855772, LOC103828784, LOC103864919, LOC103869342, LOC103833804, LOC103828118, LOC103852175, LOC103850764, TRNAD-GUC, LOC103850036, LOC103832227, LOC103868128, LOC103837509, LOC103858055, LOC103828421, LOC103854092, LOC103852376, LOC103852786,
LOC103831872, LOC103841289, LOC103840553, LOC103830476, LOC103839144, LOC103854191, LOC103854768, LOC103835669, LOC103847691, LOC103864986, LOC103838155, LOC103840151, LOC103847654, LOC103837511, LOC103850776, LOC103863520, LOC103840256, LOC103856418, LOC103249154, LOC103832490, LOC103844928, LOC103850605, LOC103829124, LOC103861545, LOC103870288,
LOC103852195, LOC103871694, LOC103870612, LOC103866409, LOC103862295, LOC103832503, LOC103837941, LOC103869111, LOC103846148, LOC103874804, LOC103845511, LOC103838879, LOC103830206, LOC103873203, LOC103858684, LOC103842286, LOC103834934, LOC103864323, LOC103850803, LOC103831656, LOC103828183, LOC103841207, LOC103837274, TRNAP-UGG, LOC103864960,
LOC103870485, LOC103839512, LOC103841543, LOC103857966, LOC103838643, LOC103842793, LOC103863873, LOC103870125, LOC103853211, LOC103833383, LOC103866175, LOC103847171, LOC103845249, LOC103850602, LOC103874523, LOC103867021, LOC103835152, LOC103852628, LOC103851432, LOC103847152, LOC103853407, LOC103862337, LOC103835729, LOC103844751, LOC103842065,
LOC103249170, LOC103847382, LOC103838325, LOC103829014, LOC103828744, LOC103864666, LOC103840776, LOC103849510, LOC103870667, LOC103864756, LOC103866731, LOC103830040, LOC103874475, LOC103831284, LOC103833319, LOC103873105, LOC103868065, LOC103870134, LOC103849909, LOC103841001, LOC103861567, LOC103863232, LOC103874994, LOC103851280, LOC103858904,
LOC103845423, LOC103856978, LOC103838717, LOC103837803, LOC103875054, LOC103859649, LOC103829903, LOC103860085, LOC103842304, LOC103862508, LOC103840411, LOC103832426, LOC103829980, LOC103872389, LOC103866917, LOC103829847, LOC103844340, LOC103864254, LOC103839821, LOC103840430, LOC103855889, LOC103838897, LOC103839428, LOC103858021, LOC103874253,
LOC103859386, LOC103833703, LOC103844213, LOC103871696, LOC103874688, LOC103848292, LOC103867831, LOC103837031, LOC103852464, LOC103843518, LOC103871841, LOC103864921, LOC103874198, LOC103862122, LOC103850248, LOC103869216, LOC103865618, LOC103838074, LOC103859792, LOC103841794, LOC103871507, LOC103860854, LOC103841689, LOC103871129, LOC103850332,
LOC103870257, LOC103848177, LOC103860535, LOC103866403, LOC103847074, LOC103858913, LOC103853213, LOC103846381, LOC103871430, LOC103847519, LOC103828574, LOC103846948, LOC103868019, LOC103844191, LOC103833150, LOC103848030, LOC103837781, LOC103874656, LOC103862377, LOC103873577, LOC103856349, LOC103851886, LOC103862582, LOC103828317, LOC103844998,
LOC103842245, LOC103841998, LOC103842877, LOC103830755, LOC103864361, LOC103841134, LOC103836470, LOC103839248, LOC103829500, LOC103860307, LOC103843754, LOC103845911, LOC103853804, LOC103832565, LOC103828747, LOC103846542, LOC103837752, LOC103834410, LOC103872305, LOC103846572, LOC103865687, LOC103871513, LOC103848272, LOC103831596, LOC103833353,
LOC103860242, LOC103857654, LOC103835430, LOC103861076, LOC103866231, LOC103869508, LOC103872597, LOC103862521, LOC103862237, LOC103867857, LOC103872739, LOC103872172, LOC103837395, LOC103840418, LOC103865832, LOC103831393, LOC103834588, LOC103831076, LOC103858473, LOC103872252, LOC103874010, LOC103829387, LOC103861396, LOC103832421, LOC103830746,
LOC103850022, LOC103831978, LOC103841056, LOC103859101, LOC103869886, LOC103862147, LOC103827630, LOC103870525, LOC103865017, LOC103831735, LOC103864272, LOC103867722, LOC103852087, LOC103865933, LOC103842981, LOC103859344, LOC103847328, LOC103833957, LOC103844932, LOC103846460, LOC103842387, LOC103836141, LOC103841690, LOC103870518, LOC103873638,
LOC103866309, LOC103870640, LOC103856534, LOC103848751, LOC103846149, LOC103867599, LOC103867010, LOC103867983, LOC103829588, LOC103843435, LOC103857323, LOC103847462, LOC103827954, LOC103834354, LOC103873623, LOC103853875, LOC103846856, LOC103850579, LOC103839503, LOC103840001, LOC103873425, LOC103842458, LOC103832097, LOC103867697, LOC103863288,
LOC103846307, LOC103848970, LOC103827906, LOC103860672, LOC103871649, LOC103859286, LOC103854794, LOC103837870, LOC103829161, LOC103867955, LOC103864727, LOC103828441, LOC103831324, LOC103863550, LOC103835863, LOC103856577, LOC103830054, LOC103874080, LOC103869337, LOC103857883, LOC103830769, LOC103859358, LOC103858760, LOC103866910, LOC103856001,
LOC103873600, LOC103834400, LOC103836202, LOC103865542, LOC103843060, LOC103848555, LOC103855100, LOC103869552, LOC103843980, LOC103830260, LOC103829311, LOC103862189, LOC103860930, LOC103866898, LOC103851149, LOC103854867, LOC103835342, LOC103858634, LOC103859581, TRNAC-GCA, LOC103829824, LOC103827664, LOC103828696, LOC103864050, LOC103852053,
LOC103832177, LOC103875194, LOC103847692, LOC103853839, LOC103868647, LOC103832158, LOC103836866, LOC103865074, LOC103871136, LOC103853195, LOC103828604, LOC103871131, LOC103871314, TRNAS-AGA, LOC103857886, LOC103872449, LOC103869016, LOC103865378, LOC103871875, LOC103832115, LOC103871589, LOC103859814, LOC103829308, LOC103868823, LOC103872080,
LOC103831694, LOC103849182, LOC103871042, LOC103859615, LOC103860649, LOC103839420, LOC103869570, LOC103849344, LOC103836837, LOC103838246, LOC103841776, LOC103863722, LOC103874283, LOC103847229, LOC103830044, LOC103830686, LOC103856137, LOC103874158, LOC103841590, LOC103832589, LOC103855224, LOC103852041, LOC103866052, LOC103842132, LOC103837555,
LOC103833633, LOC103837839, LOC103870792, LOC103846247, LOC103847314, LOC103832546, LOC103832937, LOC103830037, LOC103872349, LOC103845404, LOC103837610, LOC103867144, LOC103841487, LOC103873639, LOC103864707, LOC103855071, LOC103836801, LOC103836130, LOC103847473, LOC103853693, LOC103832919, LOC103844480, LOC103830129, LOC103838182, LOC103867215,
LOC103840208, LOC103840153, LOC103867390, LOC103853790, LOC103849152, LOC103855665, LOC103867592, LOC103867789, LOC103851530, LOC103831997, LOC103829205, LOC103863788, LOC103853530, LOC103868901, LOC103837347, LOC103835311, LOC103839340, LOC103847424, LOC103857669, LOC103854946, LOC103840210, LOC103830032, LOC103834869, LOC103828565, LOC103839925,
LOC103842408, LOC103873496, LOC103869078, LOC103866118, LOC103856809, LOC103853288, LOC103854490, LOC103860939, LOC103844803, LOC103836812, LOC103838559, LOC103868742, LOC103866306, LOC103828453, LOC103856368, LOC103846911, LOC103867140, LOC103846147, LOC103835974, LOC103833194, LOC103854067, LOC103848363, LOC103850281, LOC103840378, LOC103852152,
LOC103866870, LOC103840721, LOC103856412, LOC103833938, LOC103855584, LOC103871116, LOC103867339, LOC103857892, LOC103829241, LOC103865115, LOC103831222, LOC103846048, LOC103852672, LOC103839138, LOC103833917, LOC103849669, LOC103846137, LOC103855947, LOC103866587, LOC103856390, LOC103864228, LOC103861573, LOC103848738, LOC103841307, LOC103840871,
LOC103847511, LOC103851068, LOC103867100, LOC103840936, LOC103853571, LOC103837686, LOC103832928, LOC103863255, LOC103859315, LOC103840520, LOC103864862, LOC103845475, LOC103831534, LOC103854649, LOC103871767, LOC103862258, LOC103865575, LOC103843381, LOC103870724, LOC103868489, LOC103828356, TRNAI-UAU, LOC103828539, LOC103845050, LOC103854480,
LOC103835711, LOC103833032, LOC103866483, LOC103861419, LOC103832316, LOC103837002, LOC103837558, LOC103838245, LOC103863586, LOC103847930, LOC103830379, LOC103850339, LOC103846667, LOC103873640, LOC103844232, LOC103857195, LOC103860782, LOC103834674, LOC103853821, LOC103841620, LOC103832367, LOC103863739, LOC103875259, LOC103834563, LOC103851960,
LOC103872090, LOC103837461, LOC103859238, LOC103872873, LOC103829012, LOC103855350, LOC103829733, LOC103834053, LOC103865870, LOC103834269, LOC103833908, LOC103839513, LOC103853686, LOC103845424, LOC103833521, LOC103836719, LOC103844188, LOC103831866, LOC103847985, LOC103834041, LOC103840854, LOC103863023, LOC103868871, LOC103829852, LOC103866136
